KLHL28: predicted functional interactions
Reactome functional interaction network. Organism: Homo sapiens.

KLHL28 has a predicted functional interaction (classifier score) with CUL3 (0.88), KEAP1 (0.91), KLHL12 (0.91).